Oxidative phosphorylation in Bombyx mandarina

Class: Energy metabolism. Proteins placed by automatic annotation (unreviewed entries).

Member: cytochrome-c oxidase (EC 7.1.1.9). Genes: COI (B6VFI6), COX1 (KEF79_p05, Q8SEX9)
  4 Fe(II)-[cytochrome c] + O2 + 8 H(+)(in) = 4 Fe(III)-[cytochrome c] + 2 H2O + 4 H(+)(out) [RHEA:11436]
Other members. Genes: LOC114239917 (A0A6J2JA21), LOC114242030 (A0A6J2JH49), LOC114241954 (A0A6J2JK03), LOC114246649 (A0A6J2K094), LOC114251297 (A0A6J2KID5), LOC114251312 (A0A6J2KIE9), LOC114250695 (A0A6J2KJX1), LOC114252730 (A0A6J2KQ92)
